Complex: Predicted complex CAMK1D-QPCTL
Organism: Homo sapiens
Complex Portal accession: CPX-20959

Components:
CAMK1D (Calcium/calmodulin-dependent protein kinase type 1D, UniProt Q8IU85)
QPCTL (Glutaminyl-peptide cyclotransferase-like protein, UniProt Q9NXS2)

hu.MAP: huMAP3_08172.1
Evidence: machine learning method evidence used in automatic assertion (ECO:0008004)